L-aspartate degradation II

Organism: Mimulus guttatus
Source: MguttatusCyc enzyme list, placed on PMN pathways by enzyme name (computationally predicted pathway/genome database)

Steps:
1. L-aspartate + 2-oxoglutarate <=> oxaloacetate + L-glutamate (EC 2.6.1.1; ASPAMINOTRANS-RXN)
   enzyme: aspartate transaminase, encoded by Migut.K00507, Migut.A00003, Migut.E01514, Migut.H02142, Migut.H02387, Migut.F00421, Migut.L00103
2. oxaloacetate + NADH + H+ <=> (S)-malate + NAD+ (EC 1.1.1.37; MALATE-DEH-RXN)
   enzyme: malate dehydrogenase, encoded by Migut.D01813, Migut.K00532, Migut.I00900, Migut.I00183, Migut.E01535, Migut.A00187, Migut.N00148, Migut.J01106, Migut.N01763, Migut.H00307, Migut.H01978, Migut.N01114, Migut.G00518, Migut.N00269, Migut.H01977, Migut.D00993, Migut.F01686

Genes (24): Migut.K00507, Migut.A00003, Migut.E01514, Migut.H02142, Migut.H02387, Migut.F00421, Migut.L00103, Migut.D01813, Migut.K00532, Migut.I00900, Migut.I00183, Migut.E01535, Migut.A00187, Migut.N00148, Migut.J01106, Migut.N01763, Migut.H00307, Migut.H01978, Migut.N01114, Migut.G00518, Migut.N00269, Migut.H01977, Migut.D00993, Migut.F01686

Identifier: MALATE-ASPARTATE-SHUTTLE-PWY
Pathway class: Generation of Precursor Metabolites and Energy
Evidence in the reference record: computational

Summary (from the reference record of this pathway):
In this eukaryotic route of aspartate degradation, aspartate is converted to malate as part of the reversible malate-aspartate shuttle. This pathway spans the mitochondrial and cytoplasmic spaces, transferring reducing equivalents across the mitochondrial membrane. It is one of several shuttle mechanisms used to transfer electrons from cytosolic NADH produced by glycolysis into the mitochondrion, because NADH itself cannot cross the inner mitochondrial membrane. Inside the mitochondrion, NADH can be oxidized by the electron transport chain to produce ATP.

In the cytosolic reactions of this shuttle shown here, oxaloacetate produced by transamination of aspartate is reduced to malate by electrons from NADH. Malate is transported into the mitochondrial matrix via the malate-α-ketoglutarate carrier. There, malate is oxidized by NAD+ back to oxaloacetate, forming NADH. Mitochondrial oxaloacetate (which also does not readily cross the inner mitochondrial membrane) is transaminated to aspartate, which can be transported back to the cytosol via the glutamate-aspartate carrier. In the cytosol, oxaloacetate is regenerated by transamination of aspartate. Because this shuttle is reversible, electrons from NADH are brought into the mitochondrion when the NADH/NAD+ ratio is higher in the cytosol than in the mitochondrial matrix. The malate-aspartate shuttle yields approximately 3 molecules of ATP per molecule of cytosolic NADH [Voet04].

In mammals, this shuttle is found in liver, heart and kidney. The malate-aspartate shuttle may be present in fungi [PMID 14622413]. In plants, however, a malate/oxaloacetate shuttle has been described [PMID 14671011].

In another route of aspartate degradation in eukaryotes and prokaryotes, aspartate is converted to the corresponding keto acid, oxaloacetate (a TCA cycle I (prokaryotic) intermediate), by the transamination reaction shown here (see pathway L-aspartate degradation I). This reversible reaction also biosynthesizes aspartate (see pathway L-aspartate biosynthesis). In addition, aspartate is a precursor for many other compounds including lysine, threonine, methionine and NAD+ (see aspartate superpathway and pathway L-aspartate biosynthesis). In mammals and most land vertebrates, aspartate can also be degraded by entering the urea cycle at the point of citrulline, and is ultimately converted to fumarate (see pathway urea cycle). In prokaryotes, aspartate can be degraded to fumarate by aspartate ammonia-lyase (see pathway L-glutamate degradation II).
